Cell division > meiotic recombination > meiotic crossover > FIGL1-FLIP meiotic crossover regulator complex > component FLIP
Lotus japonicus, MapMan bin assignment (MapMan store resource 543)

Identifier: 13.3.5.5.2
Parent bin: Cell division > meiotic recombination > meiotic crossover > FIGL1-FLIP meiotic crossover regulator complex

Genes assigned to this bin (1):
- lotjagi5g1v0258700
